Riboflavin/FAD biosynthesis in Thermoplasma acidophilum DSM 1728

Genome GCF_000195915.1 (Thermoplasmatota); 3 of 12 orthologous groups present.

- ribA, GTP cyclohydrolase II (COG0807; EC 3.5.4.25): TA_RS05245 (WP_010901425.1, 195 aa)
  GTP + 4 H2O = 2,5-diamino-6-hydroxy-4-(5-phosphoribosylamino)-pyrimidine + formate + 2 phosphate + 3 H(+)
- RifK, Archaeal riboflavin kinase (COG1339; EC 2.7.1.161): TA_RS05510 (WP_010901475.1, 220 aa)
  riboflavin + CTP = CDP + FMN + H(+)
- RibL, FAD synthase (COG0615; EC 2.7.7.2): TA_RS05900 (WP_010901547.1, 142 aa)
  FMN + ATP + H(+) = FAD + diphosphate
Not found in this genome: gch3 (COG2429), ArfB (COG1402), RibD1 (COG0117), RibD2 (COG1985), RibB (COG0108), RibE (COG0054), RibC (COG0307), RibCA (COG1731), RibF1 (COG0196)
